# Protein export - Solilutibacter oculi
KEGG pathway lue03060
Organism: Solilutibacter oculi (Prokaryotes > Bacteria > other Gammaproteobacteria > Solilutibacter)
The steps and any description are KEGG's general ones. This genome's genes are matched to them by orthology.
Only part of this genome's gene assignments is listed here.
Class: Genetic Information Processing > Folding, sorting and degradation

Genes
- ffs (DCD74_02800): signal recognition particle 4.5S RNA [K01983]
- DCD74_08095: preprotein translocase subunit SecA [K03070; EC 7.4.2.8]
- DCD74_09705: protein-export chaperone SecB [K03071]
- secD (DCD74_06640): protein translocase subunit SecD [K03072]
- secE (DCD74_01470): preprotein translocase subunit SecE [K03073]
- secF (DCD74_06635): protein translocase subunit SecF [K03074]
- DCD74_03365: preprotein translocase subunit SecG [K03075]
- DCD74_01635: preprotein translocase subunit SecY [K03076]
- lepB (DCD74_00905): signal peptidase I [K03100; EC 3.4.21.89]
- lepB (DCD74_02940): signal peptidase I [K03100; EC 3.4.21.89]
- DCD74_01985: lipoprotein signal peptidase [K03101; EC 3.4.23.36]
- DCD74_11725: lipoprotein signal peptidase [K03101; EC 3.4.23.36]
- DCD74_02035: signal recognition particle protein [K03106; EC 3.6.5.4]
- DCD74_06725: signal recognition particle-docking protein FtsY [K03110]
- DCD74_10740: twin-arginine translocase subunit TatA [K03116]
- tatB (DCD74_10745): twin-arginine translocase subunit TatB [K03117]
- tatC (DCD74_10750): twin-arginine translocase subunit TatC [K03118]
- DCD74_06645: preprotein translocase subunit YajC [K03210]
- DCD74_10260: membrane protein insertase YidC [K03217]
